Anaplerotic Reactions in Marichromatium purpuratum 984
Subsystem of EMBL GEMs Marichromatium purpuratum 984, a genome-scale metabolic model of Marichromatium purpuratum 984. It holds 8 reactions and 8 genes.
The model file names no subsystems; reactions are grouped by the subsystem or pathway that their identifiers have in BiGG, VMH, KEGG or MetaCyc, so a group may be only a fragment of its pathway.

reaction | equation | compartment | EC | gene rule | PMID
ICL: Isocitrate lyase | Isocitrate => Glyoxylate + Succinate | cytosol | 4.1.3.1 | WP_025275084.1 | -
MALS: Malate synthase | Acetyl-CoA + Glyoxylate + H2O => CoA + H+ + L-Malate | cytosol | 2.3.3.9 | WP_005224990.1 | -
ME1: Malic enzyme (NAD) | L-Malate + NAD+ => CO2 + NADH + Pyruvate | cytosol | 1.1.1.39 | WP_084015203.1 | -
ME2: Malic enzyme (NADP) | L-Malate + NADP+ => CO2 + NADPH + Pyruvate | cytosol | 1.1.1.40 | WP_005224865.1 | -
PPA: Inorganic diphosphatase | H2O + Diphosphate => H+ + 2 Phosphate | cytosol | 3.6.1.1 | WP_005222648.1 or WP_005224447.1 | -
PPA2: Inorganic triphosphatase | H2O + Inorganic triphosphate => H+ + Phosphate + Diphosphate | cytosol | 3.6.1.25 | WP_005222648.1 | -
PPC: Phosphoenolpyruvate carboxylase | CO2 + H2O + Phosphoenolpyruvate => H+ + Oxaloacetate + Phosphate | cytosol | 4.1.1.31 | WP_005223784.1 | -
PPCK: Phosphoenolpyruvate carboxykinase | ATP + Oxaloacetate => ADP + CO2 + Phosphoenolpyruvate | cytosol | 4.1.1.49 | WP_005224052.1 | -